Organism: Juglans regia

Inferred computationally, by protein orthology, from the curated rice pathway; names of forms and residue numbers follow that pathway's proteins.

Steps in order:

1. GA12+O2+alpha-ketoglutarate->GA15+CO2+succinate
Inputs: GA12 + O2 + 2OG
Outputs: GA15 + CO2 + SUCCA
Compartment: cytosol
Where:
  GA12 = gibberellin A12
  2OG = 2-oxoglutarate(2-)
  GA15 = gibberellin A15 (diacid form)
  SUCCA = succinate(2-)
Leads to: step 2

2. GA15+alpha-ketoglutarate+O2->GA24+succinate+CO2+H2O
Inputs: GA15 + 2OG + O2
Outputs: GA24 + SUCCA + CO2 + H2O
Compartment: cytosol
Enzyme or catalyst: gibberellin 20-oxidase, 2-oxoglutarate-dependent dioxygenase activity (EC 1.14.11)
Where:
  GA24 = gibberellin A24
  gibberellin 20-oxidase = any of Homologues of gibberellin 2-beta-dioxygenase 7 (LOC_OS07G01340.1), Homologues of oxidoreductase (LOC_OS01G09300.1)
  Homologues of gibberellin 2-beta-dioxygenase 7 (LOC_OS07G01340.1) = any of Jr02_23580, LOC108983237, LOC109013030, Jr02_23590
  Homologues of oxidoreductase (LOC_OS01G09300.1) = any of LOC108987251, Jr10_20320, LOC108991406
Leads to: step 4, step 3

3. GA24+O2+alpha-ketoglutarate->GA9+CO2+succinate
Inputs: GA24 + O2 + 2OG
Outputs: GA9 + CO2 + SUCCA
Compartment: cytosol
Where:
  GA9 = gibberellin A9

4. GA24+O2+alpha-ketoglutarate->GA25+CO2+succinate
Inputs: GA24 + O2 + 2OG
Outputs: GA25 + CO2 + SUCCA
Compartment: cytosol
Where:
  GA25 = gibberellin A25

Participating genes (7): Jr02_23580, Jr02_23590, Jr10_20320, LOC108983237, LOC108987251, LOC108991406, LOC109013030

Pathway: Gibberellin biosynthesis I (non C-3, non C-13 hydroxylation)
Plant Reactome R-JRE-1119625; GO: gibberellin biosynthetic process (GO:0009686)

Parent pathway: Hormone signaling, transport, and metabolism